Organism: Neotabrizicola shimadae. Proteins placed by automatic annotation (unreviewed entries).

Sub-pathway: UMP from uracil
Step 1 of 1: uracil phosphoribosyltransferase (EC 2.4.2.9). Genes: upp (JO391_13955, A0A8G0ZU75)
  UMP + diphosphate = 5-phospho-alpha-D-ribose 1-diphosphate + uracil [RHEA:13017]

Pathway: UMP biosynthesis via salvage pathway (pyrimidine metabolism) in Neotabrizicola shimadae.
